Fatty acid oxidation in Lactobacillus buchneri CD034
Subsystem of AGORA2 Lactobacillus buchneri CD034, a genome-scale metabolic model of Lactobacillus buchneri CD034, version 2.01. It holds 11 reactions and 16 genes.
Reactions are grouped by the subsystem they have in other AGORA2 strains.

- Acetyl-CoA + Butanoyl-CoA <-> 3-Oxohexanoyl-CoA + Coenzyme A in the cytoplasm. acetyl-CoA C-acyltransferase (butanoyl-CoA) (r) (EC 2.3.1.16), encoded by LBUCD034_RS11065 or WP_014940709.1 or LBUCD034_RS11065 or WP_014940618.1. MetaNetX MNXR343.
- Acetyl-CoA + Hexanoyl-CoA (n-C6:0CoA) <-> 3-Oxooctanoyl-CoA + Coenzyme A in the cytoplasm. acetyl-CoA C-acyltransferase (hexanoyl-CoA) (r) (EC 2.3.1.16), encoded by WP_014940709.1 or LBUCD034_RS11065. MetaNetX MNXR344.
- Acetyl-CoA + Octanoyl-CoA (n-C8:0CoA) <-> 3-Oxodecanoyl-CoA + Coenzyme A in the cytoplasm. acetyl-CoA C-acyltransferase (octanoyl-CoA) (r) (EC 2.3.1.16), encoded by WP_014940709.1 or LBUCD034_RS11065. MetaNetX MNXR345.
- Acetyl-CoA + Decanoyl-CoA (n-C10:0CoA) <-> 3-Oxododecanoyl-CoA + Coenzyme A in the cytoplasm. acetyl-CoA C-acyltransferase (decanoyl-CoA) (r) (EC 2.3.1.16), encoded by WP_014940709.1 or LBUCD034_RS11065. MetaNetX MNXR346.
- Acetyl-CoA + Dodecanoyl-CoA (n-C12:0CoA) <-> 3-Oxotetradecanoyl-CoA + Coenzyme A in the cytoplasm. acetyl-CoA C-acyltransferase (dodecanoyl-CoA) (r) (EC 2.3.1.16), encoded by WP_014940709.1 or LBUCD034_RS11065. MetaNetX MNXR347.
- Acetyl-CoA + Tetradecanoyl-CoA (n-C14:0CoA) <-> 3-oxopalmitoyl-CoA(4-) + Coenzyme A in the cytoplasm. acetyl-CoA C-acyltransferase (tetradecanoyl-CoA) (r) (EC 2.3.1.16), encoded by LBUCD034_RS11065 or WP_014940709.1. MetaNetX MNXR348.
- Water + O-Acylcarnitine <-> R total + L-Carnitine + proton in the cytoplasm. O-Acylcarnitine acylhydrolase, encoded by LBUCD034_RS10105 or LBUCD034_RS00275.
- acyl carrier protein + Acetyl-CoA <-> Acetyl-ACP + Coenzyme A in the cytoplasm. Acetyl Coenzyme A Acp Transacylase (EC 2.3.1.38), encoded by LBUCD034_RS08455 and LBUCD034_RS08475. MetaNetX MNXR35617.
- (S)-3-Hydroxyacyl-CoA + Nicotinamide adenine dinucleotide <-> 3-Oxoacyl-CoA + proton + Nicotinamide adenine dinucleotide - reduced in the cytoplasm. (3S)-3-Hydroxyacyl-CoA:NAD+ oxidoreductase, encoded by LBUCD034_RS11595 or LBUCD034_RS00245 or LBUCD034_RS00610 or LBUCD034_RS00765.
- 3-Hydroxybutanoyl-CoA + Nicotinamide adenine dinucleotide phosphate <-> Acetoacetyl-CoA + 2 proton + Nicotinamide adenine dinucleotide phosphate - reduced in the cytoplasm. (S)-3-Hydroxybutanoyl-CoA:NADP+ oxidoreductase, encoded by WP_014939067.1 or LBUCD034_RS00610 or WP_044502711.1 or LBUCD034_RS11595 or WP_014940795.1 or LBUCD034_RS00245.
- O2 + Palmitoyl-CoA (n-C16:0CoA) + All-trans-Retinol -> Retinyl Palmitate + Coenzyme A + Water in the cytoplasm. Palmitoyl-CoA:retinol O-acyltransferase, encoded by LBUCD034_RS07005 or WP_014940114.1.